Vitamins and Cofactor Biosynthesis in Thermobifida fusca YX
Subsystem of EMBL GEMs Thermobifida fusca YX, a genome-scale metabolic model of Thermobifida fusca YX. It holds 4 reactions and 4 genes.
The model file names no subsystems; reactions are grouped by the subsystem or pathway that their identifiers have in BiGG, VMH, KEGG or MetaCyc, so a group may be only a fragment of its pathway.

1. Acyl Carrier Protein Synthase, EC 3.6.1.-
   CoA + H2O => 2 H+ + Pantetheine 4'-phosphate + Adenosine 3',5'-bisphosphate  (cytosol)
   Genes: TFU_RS00590

2. 2C-methyl-D-erythritol 2,4 cyclodiphosphate dehydratase
   2-C-methyl-D-erythritol 2,4-cyclodiphosphate + H+ + Ferredoxin (reduced form 4:2) => 1-hydroxy-2-methyl-2-(E)-butenyl 4-diphosphate + H2O + Ferredoxin (oxidized form 4:2)  (cytosol)
   Genes: ispG

3. Phosphopantothenate-cysteine ligase, EC 6.3.2.5
   D-4'-Phosphopantothenate + CTP + L-Cysteine => N-((R)-4-Phosphopantothenoyl)-L-cysteine + CDP + H+ + Phosphate  (cytosol)
   Genes: coaBC

4. Protoporphyrinogen oxidase (anaerobic, menaquinone)
   3 Menaquinone 8 + Protoporphyrinogen IX => 3 Menaquinol 8 + Protoporphyrin  (cytosol)
   Genes: TFU_RS15055

Genes: TFU_RS00590, ispG, coaBC, TFU_RS15055